Organism: Pseudomonas prosekii. Proteins placed by automatic annotation (unreviewed entries).

Member: D-alanine--D-alanine ligase (EC 6.3.2.4). Genes: ddl (CS078_10660, A0A3L8CI49), ddl (CS078_04500, A0A3L8CV00)
  2 D-alanine + ATP = D-alanyl-D-alanine + ADP + phosphate + H(+) [RHEA:11224]
Member: UDP-N-acetylmuramate dehydrogenase (EC 1.3.1.98). Genes: murB (CS078_16135, A0A3L8CJG1)
  UDP-N-acetyl-alpha-D-muramate + NADP(+) = UDP-N-acetyl-3-O-(1-carboxyvinyl)-alpha-D-glucosamine + NADPH + H(+) [RHEA:12248]
Member: glutamate racemase (EC 5.1.1.3). Genes: murI (CS078_11050, A0A3L8CUX3)
  L-glutamate = D-glutamate [RHEA:12813]
Member: UDP-N-acetylmuramoyl-L-alanine--D-glutamate ligase (EC 6.3.2.9). Genes: murD (CS078_10680, A0A3L8CQU1)
  UDP-N-acetyl-alpha-D-muramoyl-L-alanine + D-glutamate + ATP = UDP-N-acetyl-alpha-D-muramoyl-L-alanyl-D-glutamate + ADP + phosphate + H(+) [RHEA:16429]
Member: UDP-N-acetylglucosamine 1-carboxyvinyltransferase (EC 2.5.1.7). Genes: murA (CS078_13995, A0A1H1T1S6)
  phosphoenolpyruvate + UDP-N-acetyl-alpha-D-glucosamine = UDP-N-acetyl-3-O-(1-carboxyvinyl)-alpha-D-glucosamine + phosphate [RHEA:18681]
Member: UDP-N-acetylmuramoyl-L-alanyl-D-glutamate--2,6-diaminopimelate ligase (EC 6.3.2.13). Genes: murE (CS078_10695, A0A3L8CRP0)
  UDP-N-acetyl-alpha-D-muramoyl-L-alanyl-D-glutamate + meso-2,6-diaminopimelate + ATP = UDP-N-acetyl-alpha-D-muramoyl-L-alanyl-gamma-D-glutamyl-meso-2,6-diaminopimelate + ADP + phosphate + H(+) [RHEA:23676]
Member: peptidoglycan glycosyltransferase (EC 2.4.99.28). Genes: mrcB (CS078_17690, A0A2U2D7F2), mrdB (CS078_05275, A0A2U2DAJ0), CS078_22525 (A0A3L8CDM1), ftsW (CS078_10675, A0A3L8CGZ5), mtgA (CS078_02675, A0A3L8CXN4), CS078_09540 (A0A3L8D0K1)
  [GlcNAc-(1->4)-Mur2Ac(oyl-L-Ala-gamma-D-Glu-L-Lys-D-Ala-D-Ala)](n)-di-trans,octa-cis-undecaprenyl diphosphate + beta-D-GlcNAc-(1->4)-Mur2Ac(oyl-L-Ala-gamma-D-Glu-L-Lys-D-Ala-D-Ala)-di-trans,octa-cis-undecaprenyl diphosphate = [GlcNAc-(1->4)-Mur2Ac(oyl-L-Ala-gamma-D-Glu-L-Lys-D-Ala-D-Ala)](n+1)-di-trans,octa-cis-undecaprenyl diphosphate + di-trans,octa-cis-undecaprenyl diphosphate + H(+) [RHEA:23708]
Member: UDP-N-acetylmuramoyl-tripeptide--D-alanyl-D-alanine ligase (EC 6.3.2.10). Genes: murF (CS078_10690, A0A3L8CS06)
  D-alanyl-D-alanine + UDP-N-acetyl-alpha-D-muramoyl-L-alanyl-gamma-D-glutamyl-meso-2,6-diaminopimelate + ATP = UDP-N-acetyl-alpha-D-muramoyl-L-alanyl-gamma-D-glutamyl-meso-2,6-diaminopimeloyl-D-alanyl-D-alanine + ADP + phosphate + H(+) [RHEA:28374]
Member: phospho-N-acetylmuramoyl-pentapeptide-transferase (EC 2.7.8.13). Genes: mraY (CS078_10685, A0A1H1Z7L0)
  UDP-N-acetyl-alpha-D-muramoyl-L-alanyl-gamma-D-glutamyl-meso-2,6-diaminopimeloyl-D-alanyl-D-alanine + di-trans,octa-cis-undecaprenyl phosphate = di-trans,octa-cis-undecaprenyl diphospho-N-acetyl-alpha-D-muramoyl-L-alanyl-D-glutamyl-meso-2,6-diaminopimeloyl-D-alanyl-D-alanine + UMP [RHEA:28386]
Member: undecaprenyldiphospho-muramoylpentapeptide beta-N-acetylglucosaminyltransferase (EC 2.4.1.227). Genes: murG (CS078_10670, A0A1H1Z7H2)
  di-trans,octa-cis-undecaprenyl diphospho-N-acetyl-alpha-D-muramoyl-L-alanyl-D-glutamyl-meso-2,6-diaminopimeloyl-D-alanyl-D-alanine + UDP-N-acetyl-alpha-D-glucosamine = di-trans,octa-cis-undecaprenyl diphospho-[N-acetyl-alpha-D-glucosaminyl-(1->4)]-N-acetyl-alpha-D-muramoyl-L-alanyl-D-glutamyl-meso-2,6-diaminopimeloyl-D-alanyl-D-alanine + UDP + H(+) [RHEA:31227]
Other members. Genes: CS078_12495 (A0A1H1SK78), CS078_05290 (A0A2U2DAM5), mrdA (CS078_18605, A0A3L8CGC6), ftsI (CS078_10700, A0A3L8CGU8), mviN (CS078_18020, A0A3L8CHJ9), CS078_16960 (A0A3L8CJP3), mrdA (CS078_05270, A0A3L8CND0), CS078_03810 (A0A3L8CZ38)

Pathway: peptidoglycan biosynthesis (cell wall biogenesis) in Pseudomonas prosekii.
